Organism: Rhododendron williamsianum. Proteins placed by automatic annotation (unreviewed entries).

Sub-pathway: CDP-diacylglycerol from sn-glycerol 3-phosphate
Step 2 of 3: 1-acylglycerol-3-phosphate O-acyltransferase (EC 2.3.1.51). Genes: C3L33_19548 (A0A6A4KYN1), C3L33_05846 (A0A6A4M3Y3), C3L33_04840 (A0A6A4M3Y7)
  a 1-acyl-sn-glycero-3-phosphate + an acyl-CoA = a 1,2-diacyl-sn-glycero-3-phosphate + CoA [RHEA:19709]
Step 3 of 3: phosphatidate cytidylyltransferase (EC 2.7.7.41). Genes: C3L33_09804 (A0A6A4LPC1), C3L33_06472 (A0A6A4LWP0)
  a 1,2-diacyl-sn-glycero-3-phosphate + CTP + H(+) = a CDP-1,2-diacyl-sn-glycerol + diphosphate [RHEA:16229]

Not placed at a step:
Other members. Genes: C3L33_21875 (A0A6A4KQ83), C3L33_08678 (A0A6A4LQ84), C3L33_05871 (A0A6A4LW13), C3L33_02061 (A0A6A4M7E1)

Pathway: CDP-diacylglycerol biosynthesis (phospholipid metabolism) in Rhododendron williamsianum.
